Phospholipid metabolism in Chloropicon primus

Class: Lipid metabolism. Proteins placed by automatic annotation (unreviewed entries).

Other members. Genes: A3770_12p65590 (A0A5B8MUQ2)
